Chromatin organisation > post-translational histone modification > histone acetylation > NuA4 histone acetyltransferase complex > TINTIN module
Brassica napus, MapMan bin assignment (PLAZA 5.0)

Identifier: 12.3.1.1.3
Parent bin: Chromatin organisation > post-translational histone modification > histone acetylation > NuA4 histone acetyltransferase complex
Child terms with annotated genes: Chromatin organisation > post-translational histone modification > histone acetylation > NuA4 histone acetyltransferase complex > TINTIN module > component EAF7 (7); Chromatin organisation > post-translational histone modification > histone acetylation > NuA4 histone acetyltransferase complex > TINTIN module > methylation reader component MRG (7)

Chromatin organisation > post-translational histone modification > histone acetylation > NuA4 histone acetyltransferase complex > TINTIN module > component EAF7 (7):
- A07p29750
- C05p24530
- C07p19380
- A07p12940
- A09p39890
- C02p24560
- A03p24590

Chromatin organisation > post-translational histone modification > histone acetylation > NuA4 histone acetyltransferase complex > TINTIN module > methylation reader component MRG (7):
- A01p01690
- A09p68560
- C01p01850
- C01p01860
- C03p79480
- C03p79490
- C08p53170
